Organism: Lachnobacterium bovis DSM 14045. Proteins placed by automatic annotation (unreviewed entries).

Other members. Genes: SAMN02910414_01406 (A0A1H3JC91), SAMN02910414_01836 (A0A1H3KVU9)

Pathway: Fe-Mo cofactor biosynthesis (cofactor biosynthesis) in Lachnobacterium bovis DSM 14045.
